Purine and Pyrimidine Biosynthesis in Acuticoccus yangtzensis JL1095
Subsystem of EMBL GEMs Acuticoccus yangtzensis JL1095, a genome-scale metabolic model of Acuticoccus yangtzensis JL1095. It holds 23 reactions and 25 genes.
The model file names no subsystems; reactions are grouped by the subsystem or pathway that their identifiers have in BiGG, VMH, KEGG or MetaCyc, so a group may be only a fragment of its pathway.

- L-Aspartate + GTP + IMP => N6-(1,2-Dicarboxyethyl)-AMP + GDP + 2 H+ + Phosphate in the cytosol. Adenylosuccinate synthase (EC 6.3.4.4), encoded by WP_075222387.1.
- N6-(1,2-Dicarboxyethyl)-AMP <=> AMP + Fumarate in the cytosol. Adenylsuccinate lyase (EC 4.3.2.2), encoded by WP_075221691.1.
- (S)-2-[5-Amino-1-(5-phospho-D-ribosyl)imidazole-4-carboxamido]succinate <=> 5-Amino-1-(5-Phospho-D-ribosyl)imidazole-4-carboxamide + Fumarate in the cytosol. Adenylosuccinate lyase (EC 4.3.2.2), encoded by WP_075221691.1.
- 10-Formyltetrahydrofolate + 5-Amino-1-(5-Phospho-D-ribosyl)imidazole-4-carboxamide <=> 5-Formamido-1-(5-phospho-D-ribosyl)imidazole-4-carboxamide + 5,6,7,8-Tetrahydrofolate in the cytosol. Phosphoribosylaminoimidazolecarboxamide formyltransferase (EC 2.1.2.3), encoded by WP_075219373.1.
- H2O + IMP <=> 5-Formamido-1-(5-phospho-D-ribosyl)imidazole-4-carboxamide in the cytosol. IMP cyclohydrolase (EC 3.5.4.10), encoded by WP_075219373.1.
- 10-Formyltetrahydrofolate + N1-(5-Phospho-D-ribosyl)glycinamide <=> N2-Formyl-N1-(5-phospho-D-ribosyl)glycinamide + H+ + 5,6,7,8-Tetrahydrofolate in the cytosol. Phosphoribosylglycinamide formyltransferase (EC 2.1.2.2), encoded by WP_075221839.1.
- ATP + N2-Formyl-N1-(5-phospho-D-ribosyl)glycinamide + L-Glutamine + H2O => ADP + 2-(Formamido)-N1-(5-phospho-D-ribosyl)acetamidine + L-Glutamate + H+ + Phosphate in the cytosol. Phosphoribosylformylglycinamidine synthase (EC 6.3.5.3), encoded by WP_075221745.1 or (WP_075221269.1 and WP_075221745.1).
- ATP + 2-(Formamido)-N1-(5-phospho-D-ribosyl)acetamidine => ADP + 5-amino-1-(5-phospho-D-ribosyl)imidazole + 2 H+ + Phosphate in the cytosol. Phosphoribosylaminoimidazole synthase (EC 6.3.3.1), encoded by WP_075221838.1.
- 5-amino-1-(5-phospho-D-ribosyl)imidazole + ATP + Bicarbonate => 5-phosphoribosyl-5-carboxyaminoimidazole + ADP + H+ + Phosphate in the cytosol. Phosphoribosylaminoimidazole carboxylase (EC 6.3.4.18), encoded by WP_075221922.1.
- 5-amino-1-(5-phospho-D-ribosyl)imidazole-4-carboxylate <=> 5-phosphoribosyl-5-carboxyaminoimidazole in the cytosol. Phosphoribosylaminoimidazole carboxylase (mutase rxn) (EC 5.4.99.18), encoded by WP_075220197.1 or WP_075221922.1.
- L-Aspartate + Carbamoyl phosphate => N-Carbamoyl-L-aspartate + H+ + Phosphate in the cytosol. Aspartate carbamoyltransferase (EC 2.1.3.2), encoded by WP_075220623.1.
- (S)-Dihydroorotate + H2O <=> N-Carbamoyl-L-aspartate + H+ in the cytosol. Dihydroorotase (EC 3.5.2.3), encoded by WP_075220623.1 or WP_075222256.1 or WP_075223043.1.
- ATP + L-Glutamine + H2O + UTP => ADP + CTP + L-Glutamate + 2 H+ + Phosphate in the cytosol. CTP synthase (glutamine) (EC 6.3.4.2), encoded by WP_075221098.1.
- (S)-Dihydroorotate + Menaquinone 8 => Menaquinol 8 + Orotate in the cytosol. Dihydroorotic acid (menaquinone-8), encoded by WP_075222254.1 and WP_075222255.1.
- Orotidine 5'-phosphate + Diphosphate <=> Orotate + 5-Phospho-alpha-D-ribose 1-diphosphate in the cytosol. Orotate phosphoribosyltransferase (EC 2.4.2.10), encoded by WP_075222257.1.
- L-Glutamine + H2O + 5-Phospho-alpha-D-ribose 1-diphosphate => L-Glutamate + Diphosphate + 5-Phospho-beta-D-ribosylamine in the cytosol. Glutamine phosphoribosyldiphosphate amidotransferase (EC 2.4.2.14), encoded by WP_075221108.1.
- ATP + Glycine + 5-Phospho-beta-D-ribosylamine <=> ADP + N1-(5-Phospho-D-ribosyl)glycinamide + H+ + Phosphate in the cytosol. Phosphoribosylglycinamide synthase (EC 6.3.4.13), encoded by WP_075221838.1 or WP_075222077.1.
- H2O + IMP + NAD+ => H+ + NADH + Xanthosine 5'-phosphate in the cytosol. IMP dehydrogenase (EC 1.1.1.205), encoded by WP_075221002.1 or WP_075221365.1.
- ATP + Ammonium + Xanthosine 5'-phosphate => AMP + GMP + 2 H+ + Diphosphate in the cytosol. GMP synthase (EC 6.3.5.2), encoded by WP_075219783.1 or WP_083659922.1.
- DATP + GMP <=> DADP + GDP in the cytosol. Guanylate kinase  GMPdATP (EC 2.7.4.8), encoded by WP_075221132.1.
- ATP + L-Glutamine + H2O + Xanthosine 5'-phosphate => AMP + L-Glutamate + GMP + 2 H+ + Diphosphate in the cytosol. GMP synthase (EC 6.3.5.2), encoded by WP_075219783.1 or WP_083659922.1.
- H+ + Orotidine 5'-phosphate => CO2 + UMP in the cytosol. Orotidine-5'-phosphate decarboxylase (EC 4.1.1.23), encoded by WP_075220661.1.
- 5-amino-1-(5-phospho-D-ribosyl)imidazole-4-carboxylate + L-Aspartate + ATP => (S)-2-[5-Amino-1-(5-phospho-D-ribosyl)imidazole-4-carboxamido]succinate + ADP + H+ + Phosphate in the cytosol. Phosphoribosylaminoimidazolesuccinocarboxamide synthase (EC 6.3.2.6), encoded by WP_075221267.1.

Genes: WP_075221691.1, WP_075222387.1, WP_075219373.1, WP_075221922.1, WP_075220197.1, WP_075220623.1, WP_075221098.1, WP_075222254.1, WP_075222255.1, WP_075222256.1, WP_075223043.1, WP_075221839.1, WP_075221132.1, WP_075221108.1, WP_075219783.1, WP_083659922.1, WP_075221002.1, WP_075221365.1, WP_075220661.1, WP_075222257.1, WP_075221838.1, WP_075222077.1, WP_075221267.1, WP_075221745.1, WP_075221269.1